Pathway: Pentose phosphate pathway - Nanorana parkeri (Xizang Plateau frog)
KEGG pathway npr00030
Organism: Nanorana parkeri (Xizang Plateau frog) (Eukaryotes > Animals > Amphibians > Anura)
Genes are placed on KEGG's reference pathway by orthology. The organism may not use every step.
Class: Metabolism > Carbohydrate metabolism

Pentose phosphate pathway (Pentose phosphate cycle) (module M00004, complete in this genome)
Step 1: beta-D-Glucose 6-phosphate => D-Glucono-1,5-lactone 6-phosphate. beta-D-Glucose 6-phosphate + NADP+ <=> D-Glucono-1,5-lactone 6-phosphate + NADPH + H+ (R02736, EC 1.1.1.363, 1.1.1.49). Catalysed by glucose-6-phosphate 1-dehydrogenase: G6PD (108791354); hexose-6-phosphate dehydrogenase: H6PD (108787846). Alternatively: beta-D-Glucose 6-phosphate + NAD+ <=> D-Glucono-1,5-lactone 6-phosphate + NADH + H+ (R10907, EC 1.1.1.363). Catalysed by glucose-6-phosphate 1-dehydrogenase: G6PD.
Step 2: D-Glucono-1,5-lactone 6-phosphate => 6-Phospho-D-gluconate. D-Glucono-1,5-lactone 6-phosphate + H2O <=> 6-Phospho-D-gluconate (R02035, EC 3.1.1.31). Catalysed by 6-phosphogluconolactonase: PGLS (108797750); hexose-6-phosphate dehydrogenase: H6PD.
Step 3: 6-Phospho-D-gluconate => D-Ribulose 5-phosphate. 6-Phospho-D-gluconate + NADP+ <=> D-Ribulose 5-phosphate + CO2 + NADPH + H+ (R01528, EC 1.1.1.44). Catalysed by 6-phosphogluconate dehydrogenase: PGD (108804932). Alternatively: 6-Phospho-D-gluconate + NAD+ <=> D-Ribulose 5-phosphate + CO2 + NADH + H+ (R10221, EC 1.1.1.343). Catalysed by 6-phosphogluconate dehydrogenase: PGD.
Step 4: D-Ribulose 5-phosphate <=> D-Xylulose 5-phosphate (R01529, EC 5.1.3.1). Catalysed by ribulose-phosphate 3-epimerase: RPE (108794426).
Step 5: From the product of step 3: D-Ribulose 5-phosphate <=> D-Ribose 5-phosphate. D-Ribose 5-phosphate <=> D-Ribulose 5-phosphate (R01056, EC 5.3.1.6). Catalysed by ribose 5-phosphate isomerase A: RPIA (108794953).
Step 6: D-Ribose 5-phosphate + D-Xylulose 5-phosphate <=> Sedoheptulose 7-phosphate + D-Glyceraldehyde 3-phosphate. Sedoheptulose 7-phosphate + D-Glyceraldehyde 3-phosphate <=> D-Ribose 5-phosphate + D-Xylulose 5-phosphate (R01641, EC 2.2.1.1). Catalysed by transketolase: 108784492, 108803031.
Step 7: Sedoheptulose 7-phosphate + D-Glyceraldehyde 3-phosphate <=> D-Erythrose 4-phosphate + D-Fructose 6-phosphate (R08575, EC 2.2.1.2). Catalysed by transaldolase: TALDO1 (108786690).
Step 8: D-Erythrose 4-phosphate + D-Xylulose 5-phosphate <=> D-Fructose 6-phosphate + D-Glyceraldehyde 3-phosphate. D-Fructose 6-phosphate + D-Glyceraldehyde 3-phosphate <=> D-Erythrose 4-phosphate + D-Xylulose 5-phosphate (R01067, EC 2.2.1.1). Catalysed by transketolase: 108784492, 108803031.
Step 9: D-Fructose 6-phosphate <=> alpha-D-Glucose 6-phosphate. alpha-D-Glucose 6-phosphate <=> D-Fructose 6-phosphate (R13199, EC 5.3.1.9). Catalysed by glucose-6-phosphate isomerase: GPI (108792177).
Step 10: alpha-D-Glucose 6-phosphate <=> beta-D-Glucose 6-phosphate (R02739, EC 5.3.1.9). Catalysed by glucose-6-phosphate isomerase: GPI.

Further reactions
* D-Fructose 6-phosphate => D-Fructose 1,6-bisphosphate. ATP + D-Fructose 6-phosphate <=> ADP + D-Fructose 1,6-bisphosphate (R00756, EC 2.7.1.11). Catalysed by 6-phosphofructokinase 1: PFKL (108791506), PFKM (108793563), PFKP (108797981).
* D-Fructose 1,6-bisphosphate <=> D-Glyceraldehyde 3-phosphate. D-Fructose 1,6-bisphosphate <=> Glycerone phosphate + D-Glyceraldehyde 3-phosphate (R01068, EC 4.1.2.13). Catalysed by fructose-bisphosphate aldolase, class I: ALDOC (108785862), ALDOA (108789146), 108792744, 108803299.
* D-Ribose 5-phosphate <=> 5-Phospho-alpha-D-ribose 1-diphosphate. ATP + D-Ribose 5-phosphate <=> AMP + 5-Phospho-alpha-D-ribose 1-diphosphate (R01049, EC 2.7.6.1). Catalysed by ribose-phosphate pyrophosphokinase: PRPS2 (108794928), PRPS1 (108805047).
* D-Fructose 1,6-bisphosphate => D-Fructose 6-phosphate. D-Fructose 1,6-bisphosphate + H2O <=> D-Fructose 6-phosphate + Orthophosphate (R00762, EC 3.1.3.11). Catalysed by fructose-1,6-bisphosphatase I: 108788139, 108788143.
* alpha-D-Glucose 6-phosphate <=> beta-D-Fructose 6-phosphate (R02740, EC 5.3.1.9). Catalysed by glucose-6-phosphate isomerase: GPI.
* D-Gluconic acid => 6-Phospho-D-gluconate. ATP + D-Gluconic acid <=> ADP + 6-Phospho-D-gluconate (R01737, EC 2.7.1.12). Catalysed by gluconokinase: IDNK (108795158).
* D-Glycerate => 2-Phospho-D-glycerate. D-Glycerate + ATP <=> 2-Phospho-D-glycerate + ADP (R08572, EC 2.7.1.165). Catalysed by glycerate 2-kinase: GLYCTK (108793425).
* D-Glucono-1,5-lactone => D-Gluconic acid. D-Glucono-1,5-lactone + H2O <=> D-Gluconic acid (R01519, EC 3.1.1.17). Catalysed by gluconolactonase: RGN (108801214).
* D-Ribose <=> D-Ribose 5-phosphate. ATP + D-Ribose <=> ADP + D-Ribose 5-phosphate (R01051, EC 2.7.1.15). Catalysed by ribokinase: RBKS (108786340).
* alpha-D-Ribose 1-phosphate <=> D-Ribose 5-phosphate (R01057, EC 5.4.2.2, 5.4.2.7). Catalysed by phosphoglucomutase: PGM1 (108784916); phosphoglucomutase / phosphopentomutase: PGM2 (108795904).
* Sedoheptulose => Sedoheptulose 7-phosphate. ATP + Sedoheptulose <=> ADP + Sedoheptulose 7-phosphate (R01844, EC 2.7.1.14). Catalysed by sedoheptulokinase: SHPK (108787945).
* 2-Deoxy-D-ribose 1-phosphate <=> 2-Deoxy-D-ribose 5-phosphate (R02749, EC 5.4.2.7). Catalysed by phosphoglucomutase / phosphopentomutase: PGM2.
* 2-Deoxy-D-ribose 5-phosphate <=> D-Glyceraldehyde 3-phosphate. 2-Deoxy-D-ribose 5-phosphate <=> D-Glyceraldehyde 3-phosphate + Acetaldehyde (R01066, EC 4.1.2.4). Catalysed by deoxyribose-phosphate aldolase: DERA (108791826).
* Deoxyribose <=> 2-Deoxy-D-ribose 5-phosphate. 2-Deoxy-D-ribose 5-phosphate + ADP <=> Deoxyribose + ATP (R02750, EC 2.7.1.15). Catalysed by ribokinase: RBKS.

Modules complete in this genome
* Pentose phosphate pathway (Pentose phosphate cycle) (M00004)
* PRPP biosynthesis, ribose-5P => PRPP (M00005)
* Pentose phosphate pathway, oxidative phase, glucose-6P => ribulose-5P (M00006)
* Pentose phosphate pathway, non-oxidative phase, fructose-6P => ribose-5P (M00007)
